Atrazine degradation - Altererythrobacter sp. B11
KEGG pathway alb00791
Organism: Altererythrobacter sp. B11 (Prokaryotes > Bacteria > Alphaproteobacteria > Altererythrobacter)
Genes are placed on KEGG's reference pathway by orthology. The organism may not use every step.
Class: Metabolism > Xenobiotics biodegradation and metabolism

Reactions
  Urea => Urea-1-carboxylate. ATP + Urea + HCO3- <=> ADP + Orthophosphate + Urea-1-carboxylate (R00774, EC 6.3.4.6). Catalysed by urea/guanidine carboxylase: AEB_P3082.
  Urea-1-carboxylate => CO2. Urea-1-carboxylate + H2O <=> 2 CO2 + 2 Ammonia (R00005, EC 3.5.1.54). Catalysed by allophanate hydrolase: AEB_P3083.
  ATP + Guanidine + HCO3- <=> ADP + Orthophosphate + Carboxyguanidine (R13626, EC 6.3.4.26). Catalysed by urea/guanidine carboxylase: AEB_P3082.
